# Protein biosynthesis > ribosome biogenesis > large ribosomal subunit (LSU) > LSU processome > 60S ribosomal subunit cytoplasmic maturation

Organism: Marchantia polymorpha
Source: MapMan bin assignment (PLAZA 5.0)

Protein biosynthesis > ribosome biogenesis > large ribosomal subunit (LSU) > LSU processome > 60S ribosomal subunit cytoplasmic maturation > ribosome assembly GTPase (LSG1) (1):
Mapoly0045s0113

Protein biosynthesis > ribosome biogenesis > large ribosomal subunit (LSU) > LSU processome > 60S ribosomal subunit cytoplasmic maturation > maturation factor (REIL) (1):
Mapoly0085s0044

Protein biosynthesis > ribosome biogenesis > large ribosomal subunit (LSU) > LSU processome > 60S ribosomal subunit cytoplasmic maturation > maturation factor (NSA2) (1):
Mapoly0020s0123

Protein biosynthesis > ribosome biogenesis > large ribosomal subunit (LSU) > LSU processome > 60S ribosomal subunit cytoplasmic maturation > elongation-factor-like regulatory GTPase (Efl1) (1):
- Mapoly0095s0055

Protein biosynthesis > ribosome biogenesis > large ribosomal subunit (LSU) > LSU processome > 60S ribosomal subunit cytoplasmic maturation > maturation factor (Sdo1) (1):
- Mapoly0003s0227

Protein biosynthesis > ribosome biogenesis > large ribosomal subunit (LSU) > LSU processome > 60S ribosomal subunit cytoplasmic maturation > maturation factor (OLI2) (1):
Mapoly0034s0108

Protein biosynthesis > ribosome biogenesis > large ribosomal subunit (LSU) > LSU processome > 60S ribosomal subunit cytoplasmic maturation > maturation factor (GDP1) (1):
- Mapoly0090s0083

Protein biosynthesis > ribosome biogenesis > large ribosomal subunit (LSU) > LSU processome > 60S ribosomal subunit cytoplasmic maturation > ribosome assembly factor (eIF6) (1):
- Mapoly0001s0181

Identifier: 17.1.2.2.3
Parent bin: Protein biosynthesis > ribosome biogenesis > large ribosomal subunit (LSU) > LSU processome
Child terms with annotated genes: Protein biosynthesis > ribosome biogenesis > large ribosomal subunit (LSU) > LSU processome > 60S ribosomal subunit cytoplasmic maturation > ribosome assembly GTPase (LSG1) (1); Protein biosynthesis > ribosome biogenesis > large ribosomal subunit (LSU) > LSU processome > 60S ribosomal subunit cytoplasmic maturation > maturation factor (REIL) (1); Protein biosynthesis > ribosome biogenesis > large ribosomal subunit (LSU) > LSU processome > 60S ribosomal subunit cytoplasmic maturation > maturation factor (NSA2) (1); Protein biosynthesis > ribosome biogenesis > large ribosomal subunit (LSU) > LSU processome > 60S ribosomal subunit cytoplasmic maturation > elongation-factor-like regulatory GTPase (Efl1) (1); Protein biosynthesis > ribosome biogenesis > large ribosomal subunit (LSU) > LSU processome > 60S ribosomal subunit cytoplasmic maturation > maturation factor (Sdo1) (1); Protein biosynthesis > ribosome biogenesis > large ribosomal subunit (LSU) > LSU processome > 60S ribosomal subunit cytoplasmic maturation > maturation factor (OLI2) (1); Protein biosynthesis > ribosome biogenesis > large ribosomal subunit (LSU) > LSU processome > 60S ribosomal subunit cytoplasmic maturation > maturation factor (GDP1) (1); Protein biosynthesis > ribosome biogenesis > large ribosomal subunit (LSU) > LSU processome > 60S ribosomal subunit cytoplasmic maturation > ribosome assembly factor (eIF6) (1)
